# Peinf101Scf03556g00033 targets

Organism: Petunia inflata
Source: PlantRegMap
Method: promoter scan with the factor's binding motif, no further support

Genes with the motif in their promoter (556):
Peinf101Scf03005g07026 Peinf101Scf00793g11027 Peinf101Scf03742g00004 Peinf101Scf00906g04014 Peinf101Scf01289t00001 Peinf101Scf00408g00010 Peinf101Scf00007g00004 Peinf101Scf00576g03034 Peinf101Scf01270g02037 Peinf101Scf00876g06023 Peinf101Scf01317g08013 Peinf101Scf05888g00039 Peinf101Scf00500g17020 Peinf101Scf00300g14001 Peinf101Scf01550g01004 Peinf101Scf01737g02005 Peinf101Scf00890g05006 Peinf101Scf00848g00009 Peinf101Scf02920g02003 Peinf101Scf01633g09030 Peinf101Scf03556g00040 Peinf101Scf02602g02001 Peinf101Scf00249g03016 Peinf101Scf00650g20030 Peinf101Scf00793g00014
Peinf101Scf00070g05015 Peinf101Scf01632g06034 Peinf101Scf00528g05001 Peinf101Scf00500t20001 Peinf101Scf00236g11012 Peinf101Scf00256g02024 Peinf101Scf01310g00015 Peinf101Scf00969g06023 Peinf101Scf01099g09001 Peinf101Scf00911g07012 Peinf101Scf01043g07003 Peinf101Scf02154g01019 Peinf101Scf01862g03024 Peinf101Scf00507g04011 Peinf101Scf00035t07004 Peinf101Ctg12208227g00001 Peinf101Scf00747g02034 Peinf101Scf01736g00019 Peinf101Scf00413g03007 Peinf101Scf00032g21006 Peinf101Scf00056g02014 Peinf101Scf00901g02003 Peinf101Scf01218g10008 Peinf101Scf01938g01006 Peinf101Scf04250g00009
Peinf101Scf01326t07001 Peinf101Scf00792g04019 Peinf101Scf01166g04027 Peinf101Scf02339g09004 Peinf101Scf01748g00018 Peinf101Scf00652g00017 Peinf101Scf00339g05027 Peinf101Scf00437g10022 Peinf101Scf00264g04002 Peinf101Scf00866g01021 Peinf101Scf00889g07028 Peinf101Scf01642g02021 Peinf101Scf01103g04007 Peinf101Scf01556g02021 Peinf101Scf01452g13033 Peinf101Scf00125g03016 Peinf101Scf01271g02040 Peinf101Scf00255g11045 Peinf101Scf00403g04013 Peinf101Scf01929g00008 Peinf101Scf00494g01023 Peinf101Scf01632g03036 Peinf101Scf01016g05001 Peinf101Scf02631g05034 Peinf101Scf00782g16003
Peinf101Ctg13801653g00005 Peinf101Scf00236g03024 Peinf101Scf02312g04078 Peinf101Ctg13788260g00004 Peinf101Scf00962g17016 Peinf101Scf02259g00016 Peinf101Scf04425g00010 Peinf101Scf00736g29023 Peinf101Scf00434g02024 Peinf101Scf00307g01015 Peinf101Scf00055g13003 Peinf101Scf01844g06005 Peinf101Scf00317g01023 Peinf101Scf04380g00044 Peinf101Scf05139g00001 Peinf101Scf02318g11055 Peinf101Scf00169g23008 Peinf101Scf00926g07008 Peinf101Scf00570g00001 Peinf101Ctg13524478g00002 Peinf101Ctg13397682g00001 Peinf101Scf01482g03017 Peinf101Scf01601g00028 Peinf101Scf05020g00054 Peinf101Scf01142g04029
Peinf101Scf00003g00010 Peinf101Scf01918g00017 Peinf101Scf00545g07016 Peinf101Scf00053g02005 Peinf101Scf00959g12001 Peinf101Scf00848g05017 Peinf101Scf02706g02005 Peinf101Scf07196g00017 Peinf101Ctg13476784g00004 Peinf101Scf00335g14026 Peinf101Scf00665g07031 Peinf101Scf00879g14025 Peinf101Scf01572g00007 Peinf101Scf00038g00007 Peinf101Scf00251g22002 Peinf101Scf05741g00003 Peinf101Scf01142g10057 Peinf101Scf02092g02028 Peinf101Scf02217g00039 Peinf101Scf00001g07014 Peinf101Scf00227g07014 Peinf101Scf00872t09001 Peinf101Scf00823g05003 Peinf101Scf00961g08040 Peinf101Scf00457g16002
Peinf101Scf01186g07037 Peinf101Scf01844g07017 Peinf101Scf01510g02034 Peinf101Scf00459g01013 Peinf101Scf00408g00025 Peinf101Scf00962g24037 Peinf101Scf00221g14023 Peinf101Scf02161g00019 Peinf101Scf01044g03030 Peinf101Scf00879g14024 Peinf101Scf00250g01023 Peinf101Scf00753g02022 Peinf101Scf00056g12020 Peinf101Scf00872g10029 Peinf101Scf00372g03018 Peinf101Scf01447g01022 Peinf101Scf01889g02030 Peinf101Scf00889g09017 Peinf101Scf01427g00010 Peinf101Scf01853g06009 Peinf101Scf01214g03016 Peinf101Scf01468g05019 Peinf101Scf01192g02060 Peinf101Scf00889g15030 Peinf101Scf01945g03022
Peinf101Scf00586g11024 Peinf101Scf00408g08019 Peinf101Scf00317g02033 Peinf101Scf01893g00020 Peinf101Scf01142g05048 Peinf101Scf00417g00017 Peinf101Scf01482g06029 Peinf101Scf02118g00011 Peinf101Scf01031g00005 Peinf101Scf00295g01007 Peinf101Scf00782g01044 Peinf101Scf00475g19014 Peinf101Scf19775g00002 Peinf101Scf01482g11036 Peinf101Scf12366g00002 Peinf101Scf00049g08007 Peinf101Scf00395g04029 Peinf101Scf02339g04016 Peinf101Scf00540g08045 Peinf101Scf01317g09017 Peinf101Scf01509g00001 Peinf101Scf00061g07060 Peinf101Scf01533g05066 Peinf101Scf01242g02001 Peinf101Ctg13600770g00004
Peinf101Scf00962g02022 Peinf101Scf01798g00004 Peinf101Scf00752g00002 Peinf101Scf00477g04010 Peinf101Scf00951g22001 Peinf101Scf00373t18001 Peinf101Scf00336g23037 Peinf101Scf01889g15022 Peinf101Scf01482g05031 Peinf101Scf02312g04061 Peinf101Scf01214g03017 Peinf101Scf01262g04030 Peinf101Scf02588g00007 Peinf101Scf00125g04028 Peinf101Scf00011g08002 Peinf101Scf00763g05004 Peinf101Scf00182g00007 Peinf101Scf02285g00009 Peinf101Scf05409g00005 Peinf101Scf00151g04008 Peinf101Scf01673g04008 Peinf101Scf03559g00016 Peinf101Scf00594g21027 Peinf101Scf01468g06040 Peinf101Scf00086g01009
Peinf101Scf03315g01010 Peinf101Scf01755g00008 Peinf101Scf00227g00003 Peinf101Scf00571g28002 Peinf101Scf01180g03026 Peinf101Scf03321g00006 Peinf101Scf01016g06029 Peinf101Ctg13353042g00003 Peinf101Scf00154g01047 Peinf101Scf02339g01035 Peinf101Scf00713g13018 Peinf101Scf02460g00008 Peinf101Scf01997g03038 Peinf101Scf00621g00015 Peinf101Scf00552g01007 Peinf101Scf03445g00004 Peinf101Scf09179g00003 Peinf101Scf01468g04006 Peinf101Scf01294g04017 Peinf101Scf00639g01014 Peinf101Scf01294g04007 Peinf101Scf00620g06004 Peinf101Scf00639g01015 Peinf101Scf01703g01003 Peinf101Scf00962g03023
Peinf101Scf01645g01045 Peinf101Scf01347g01009 Peinf101Scf01568g05011 Peinf101Scf00346g16010 Peinf101Scf02974g04007 Peinf101Scf00442g06059 Peinf101Scf08590g00011 Peinf101Scf00216g03019 Peinf101Scf01889g07046 Peinf101Scf00986g00014 Peinf101Scf00236g12019 Peinf101Scf10642g00004 Peinf101Scf00633g03008 Peinf101Scf02596g00029 Peinf101Scf00055g02035 Peinf101Scf00070g00017 Peinf101Scf01369g02025 Peinf101Scf01154g03025 Peinf101Scf00249g13027 Peinf101Scf00457g22018 Peinf101Scf01985g00010 Peinf101Scf01016g00009 Peinf101Scf00469g06009 Peinf101Scf04913g00006 Peinf101Scf00442g01020
Peinf101Scf00261g07002 Peinf101Scf00381g16016 Peinf101Scf00413g02017 Peinf101Scf00461g06019 Peinf101Scf01725g00031 Peinf101Scf02698g01013 Peinf101Scf00736g08001 Peinf101Scf00606g01021 Peinf101Scf00339g01022 Peinf101Scf00500g02025 Peinf101Scf00444g15006 Peinf101Scf01294g02002 Peinf101Scf06725g00014 Peinf101Scf00384g07035 Peinf101Scf03559g00017 Peinf101Scf00248g01027 Peinf101Scf01886g04014 Peinf101Scf00214g01005 Peinf101Ctg13630309g00001 Peinf101Scf00962g03028 Peinf101Scf02446g02021 Peinf101Scf02687g00047 Peinf101Scf05102g00003 Peinf101Scf01271g02030 Peinf101Scf02974g04002
Peinf101Scf00661g05041 Peinf101Scf01817g00018 Peinf101Scf00575g06019 Peinf101Scf00665g06025 Peinf101Scf02312t03001 Peinf101Scf01633g07001 Peinf101Scf00100g01011 Peinf101Scf05001g00005 Peinf101Scf00604g01021 Peinf101Scf00384g04021 Peinf101Scf01645g01011 Peinf101Scf08696g00011 Peinf101Scf01130g00012 Peinf101Scf00692g18018 Peinf101Scf02768g00025 Peinf101Scf00101g03016 Peinf101Scf01853g05019 Peinf101Scf00832g06002 Peinf101Scf02087g00005 Peinf101Scf00175g09026 Peinf101Scf00559g18001 Peinf101Scf02187g02012 Peinf101Scf00091t15007 Peinf101Scf03935t00001 Peinf101Scf01289g02004
Peinf101Scf00187g02010 Peinf101Scf00239g05007 Peinf101Scf00723g06017 Peinf101Scf00168g31003 Peinf101Scf00889g02007 Peinf101Scf00400g05013 Peinf101Scf00229g18002 Peinf101Scf00868g03007 Peinf101Scf00191g47033 Peinf101Scf02631g02011 Peinf101Scf02979g00021 Peinf101Scf00928t06005 Peinf101Scf02382g08034 Peinf101Scf00782g12031 Peinf101Scf00808g00016 Peinf101Scf00848g14009 Peinf101Scf00734g05020 Peinf101Scf01760g02026 Peinf101Scf00216g05026 Peinf101Scf01563g01010 Peinf101Scf02363g00001 Peinf101Scf00168g20025 Peinf101Scf02292g03003 Peinf101Scf01632g07007 Peinf101Scf05888g00046
Peinf101Scf01234g06011 Peinf101Scf00710g03037 Peinf101Scf00590g20022 Peinf101Scf00552t04001 Peinf101Scf00239g13013 Peinf101Scf00185g04017 Peinf101Scf00984g04021 Peinf101Scf01632g06035 Peinf101Scf02481g00066 Peinf101Scf00629g07022 Peinf101Scf00961g09023 Peinf101Scf00829g00010 Peinf101Scf00190g04016 Peinf101Scf00197g04004 Peinf101Scf00284g03028 Peinf101Scf07361g00023 Peinf101Scf00039g06009 Peinf101Scf00516g01003 Peinf101Scf00923g02020 Peinf101Scf01218g08012 Peinf101Scf01941g01010 Peinf101Scf00284g00011 Peinf101Scf00665g03033 Peinf101Scf01176g00015 Peinf101Scf02757g03067
Peinf101Scf01482g08019 Peinf101Scf01166g03003 Peinf101Scf00171g01011 Peinf101Scf02713g00027 Peinf101Scf01278g09054 Peinf101Scf00679g00016 Peinf101Scf00250g02052 Peinf101Scf00699g01006 Peinf101Scf00650g09024 Peinf101Scf00650g22035 Peinf101Scf04171g00017 Peinf101Scf00650g14042 Peinf101Scf02339g07016 Peinf101Scf04399g01002 Peinf101Scf00923g06038 Peinf101Scf00416g05012 Peinf101Scf00954g01013 Peinf101Scf03171g04037 Peinf101Scf00013g15003 Peinf101Scf00959g06016 Peinf101Scf00962g25007 Peinf101Scf01775g07013 Peinf101Scf02446g02030 Peinf101Scf00265g01035 Peinf101Scf00505g02007
Peinf101Scf00244g04017 Peinf101Scf01556g09004 Peinf101Scf01192g07021 Peinf101Scf00116g06019 Peinf101Scf00232g08023 Peinf101Scf02757g01044 Peinf101Scf01633g01001 Peinf101Scf00405g19021 Peinf101Scf00181t05001 Peinf101Scf00364g02010 Peinf101Scf01171g01033 Peinf101Scf00706g02008 Peinf101Scf01550g02025 Peinf101Scf00796g03006 Peinf101Scf00170g06004 Peinf101Scf02809g01018 Peinf101Scf00100g27009 Peinf101Scf00015t07001 Peinf101Scf00594g16002 Peinf101Scf02235g06008 Peinf101Scf00212g00016 Peinf101Scf00167g07011 Peinf101Scf00058g04014 Peinf101Scf01409g00022 Peinf101Scf04194g00006
Peinf101Scf00606g10028 Peinf101Scf00663g00002 Peinf101Scf01210g02012 Peinf101Scf02160g00024 Peinf101Scf03029g01025 Peinf101Scf03555g01024 Peinf101Scf01064g01004 Peinf101Scf00480g09001 Peinf101Scf03679g00001 Peinf101Scf02631g05036 Peinf101Scf00443g07004 Peinf101Scf02317g00053 Peinf101Scf01768g00041 Peinf101Scf00559g08008 Peinf101Scf00249g07002 Peinf101Scf03573g00003 Peinf101Scf00848g05003 Peinf101Scf01633g00017 Peinf101Scf00055g21034 Peinf101Scf00168g04018 Peinf101Scf00070g16002 Peinf101Scf01918t00001 Peinf101Scf00983t00001 Peinf101Scf01317g12068 Peinf101Scf01889g07041
Peinf101Scf00567g01024 Peinf101Scf00423g06015 Peinf101Scf00276g10020 Peinf101Scf01018g00010 Peinf101Scf00085g20005 Peinf101Scf02093g03024 Peinf101Scf00789g04005 Peinf101Scf00019g18020 Peinf101Scf00236g02010 Peinf101Scf00359g04014 Peinf101Scf00872g15036 Peinf101Scf00179g09008 Peinf101Scf03812g00004 Peinf101Scf00442g02028 Peinf101Scf00778g03003 Peinf101Scf01533g05071 Peinf101Scf01997g03034 Peinf101Scf01117g02010 Peinf101Scf00914g07042 Peinf101Scf01576g00003 Peinf101Scf00421g06008 Peinf101Scf01355g02014 Peinf101Scf07561g00011 Peinf101Scf00864g00010 Peinf101Scf00633g05024
Peinf101Scf00740g12014 Peinf101Scf02339g07017 Peinf101Scf00938g03010 Peinf101Scf00821g02024 Peinf101Scf00197g01018 Peinf101Scf00416g02001 Peinf101Scf00416g02002 Peinf101Scf00120g08017 Peinf101Scf01166g03014 Peinf101Scf00887g02024 Peinf101Scf01356g00032 Peinf101Ctg13573988g00001 Peinf101Scf04170g00007 Peinf101Scf00265g01033 Peinf101Scf01371g00018 Peinf101Scf00404g00041 Peinf101Scf02485g00007 Peinf101Scf01142g06038 Peinf101Scf00373g19015 Peinf101Scf03553g01011 Peinf101Scf00732g01016 Peinf101Scf00359g03005 Peinf101Scf00056g10012 Peinf101Scf06534g00010 Peinf101Scf00261t12003
Peinf101Scf00947g05005 Peinf101Scf00331g05013 Peinf101Scf00716g04007 Peinf101Scf01142g03025 Peinf101Scf00665g23017 Peinf101Scf02637g00007 Peinf101Scf07353g00027 Peinf101Scf00889g19029 Peinf101Scf01016g09008 Peinf101Scf01775g02040 Peinf101Scf00013g06020 Peinf101Scf02223g00019 Peinf101Scf04151g00007 Peinf101Scf00737g02030 Peinf101Scf02161g00046 Peinf101Scf03993g01024 Peinf101Scf00439g02028 Peinf101Scf01519g08003 Peinf101Scf00273g02009 Peinf101Scf05410g01042 Peinf101Scf00469g02015 Peinf101Scf00217g01012 Peinf101Scf02670g00021 Peinf101Scf02393g02016 Peinf101Scf00936g03009
Peinf101Scf02382g01031 Peinf101Scf00882g01008 Peinf101Scf03993g01023 Peinf101Scf00382g07020 Peinf101Scf00395g06054 Peinf101Scf00737g18010 Peinf101Scf01565g02017 Peinf101Scf03322g00003 Peinf101Scf00199g02005 Peinf101Scf02093g04013 Peinf101Scf00256g12026 Peinf101Scf00680g07021 Peinf101Scf00883g13012 Peinf101Scf05205g00009 Peinf101Scf01553g00013 Peinf101Scf00832g07002 Peinf101Scf02395g00031 Peinf101Scf01271g07034 Peinf101Scf16248g00002 Peinf101Scf00197g01006 Peinf101Scf02279g03028 Peinf101Scf00974g09001 Peinf101Scf03402g00016 Peinf101Scf02251g03034 Peinf101Scf02872g01028
Peinf101Scf00792g00018 Peinf101Scf01482g08034 Peinf101Scf00254g02009 Peinf101Scf00520g02016 Peinf101Scf00872g05016 Peinf101Scf01317g03035 Peinf101Scf01886t02001 Peinf101Scf00167t10001 Peinf101Scf03018g00029 Peinf101Scf01862g04044 Peinf101Scf03679g01004 Peinf101Scf00221g15013 Peinf101Scf00317g01026 Peinf101Scf00001g22028 Peinf101Scf00578g05029 Peinf101Scf00962g04037 Peinf101Scf00203g06005 Peinf101Scf00661g05059 Peinf101Scf00929g00005 Peinf101Scf00962g08025 Peinf101Scf00811g00047 Peinf101Scf03171g01031 Peinf101Scf00837g03008 Peinf101Scf00118g04001 Peinf101Scf00175g04022
Peinf101Scf04571g00021 Peinf101Scf05621g00006 Peinf101Scf00442g03026 Peinf101Scf00095g11037 Peinf101Scf00494g01012 Peinf101Scf16373g00002
